PpGpp biosynthesis in Actinopolyspora biskrensis

Class: Purine metabolism. Proteins placed by automatic annotation (unreviewed entries).

Sub-pathway: ppGpp from GTP
Step 1 of 2: GTP diphosphokinase (EC 2.7.6.5). Genes: FHR84_000209 (A0A852YVK0)
  GTP + ATP = guanosine 3'-diphosphate 5'-triphosphate + AMP [RHEA:22088]
